L-methionine biosynthesis via salvage pathway in Vibrio parahaemolyticus RIMD 2210633

Class: Amino-acid biosynthesis. Proteins placed by automatic annotation (unreviewed entries).

Other members. Genes: VPA1089 (Q87H76)
